One subsystem of KBase model GCF_000403645.1, a genome-scale metabolic model of Salinarchaeum sp. Harcht-Bsk1: 4 reactions and 6 genes.
The model file names no subsystems; reactions are grouped by the subsystem or pathway that their identifiers have in BiGG, VMH, KEGG or MetaCyc, so a group may be only a fragment of its pathway.

reaction | equation | compartment | EC | gene rule | PMID
3-Hydroxypropionyl-CoA hydro-lyase | 3-Hydroxypropanoyl-CoA ⇌ H2O + Acrylyl-CoA | cytosol | 4.2.1.116, 4.2.1.17 | L593_RS02395 and L593_RS05640 | -
L-aspartate 1-carboxy-lyase (beta-alanine-forming) | L-Aspartate + H+ → CO2 + beta-Alanine | cytosol | 4.1.1.11, 4.1.1.15 | - | -
3-aminopropanal:NAD+ oxidoreductase | NADH + 2 H+ + beta-Alanine ⇌ H2O + NAD + 3-Aminopropanal | cytosol | 1.2.1.-, 1.2.1.19, 1.2.1.3 | L593_RS02010 and L593_RS02435 and L593_RS01005 and L593_RS01055 | -
(R)-Pantoate:beta-alanine ligase (AMP-forming) | ATP + beta-Alanine + Pantoate → PPi + AMP + 2 H+ + PAN | cytosol | 6.3.2.1 | - | -

Subsystem: beta-Alanine metabolism